L-proline biosynthesis in Centropus bengalensis

Class: Amino-acid biosynthesis. Proteins placed by automatic annotation (unreviewed entries).

Sub-pathway: L-glutamate 5-semialdehyde from L-glutamate
Step 2 of 2: glutamate-5-semialdehyde dehydrogenase (EC 1.2.1.41); glutamate 5-kinase (EC 2.7.2.11). Genes: Aldh18a1 (CENBEN_R03198, A0A852LSQ5)
  L-glutamate 5-semialdehyde + phosphate + NADP(+) = L-glutamyl 5-phosphate + NADPH + H(+) [RHEA:19541]
  L-glutamate + ATP = L-glutamyl 5-phosphate + ADP [RHEA:14877]

Sub-pathway: L-glutamate 5-semialdehyde from L-ornithine
Step 1 of 1: ornithine aminotransferase (EC 2.6.1.13). Genes: Oat (CENBEN_R06272, A0A852LPW9)
  a 2-oxocarboxylate + L-ornithine = L-glutamate 5-semialdehyde + an L-alpha-amino acid [RHEA:13877]
  L-ornithine + 2-oxoglutarate = L-glutamate 5-semialdehyde + L-glutamate [RHEA:25160]

Sub-pathway: L-proline from L-glutamate 5-semialdehyde
Step 1 of 1: pyrroline-5-carboxylate reductase (EC 1.5.1.2). Genes: Pycr3 (CENBEN_R05298, A0A852MBX5)
  L-proline + NAD(+) = (S)-1-pyrroline-5-carboxylate + NADH + 2 H(+) [RHEA:14105]
  L-proline + NADP(+) = (S)-1-pyrroline-5-carboxylate + NADPH + 2 H(+) [RHEA:14109]
Step 1 of 1: pyrroline-5-carboxylate reductase (EC 1.5.1.2). Genes: Pycr2 (CENBEN_R06210, A0A852M3Z2)
  L-proline + NADP(+) = (S)-1-pyrroline-5-carboxylate + NADPH + 2 H(+) [RHEA:14109]
  L-proline + NAD(+) = (S)-1-pyrroline-5-carboxylate + NADH + 2 H(+) [RHEA:14105]
